Carnitine metabolism in Pseudooceanicola atlanticus

Class: Amine and polyamine metabolism. Proteins placed by automatic annotation (unreviewed entries).

Member: carnitine 3-dehydrogenase (EC 1.1.1.108). Genes: ATO9_12295 (A0A0A0EDQ3)
  carnitine + NAD(+) = 3-dehydrocarnitine + NADH + H(+) [RHEA:19265]
